Glycolysis / Gluconeogenesis in Thioclava indica DT23 4
Subsystem of EMBL GEMs Thioclava indica DT23 4, a genome-scale metabolic model of Thioclava indica DT23 4. It holds 21 reactions and 26 genes.
The model file names no subsystems; reactions are grouped by the subsystem or pathway that their identifiers have in BiGG, VMH, KEGG or MetaCyc, so a group may be only a fragment of its pathway.

1. Alcohol dehydrogenase (ethanol, NADP), EC 1.1.1.1, 1.1.1.184, 1.1.1.2
   Ethanol + NADP+ ⇌ Acetaldehyde + H+ + NADPH  (cytosol)
   Genes: WP_038132130.1

2. Enolase, EC 4.2.1.11
   D-Glycerate 2-phosphate ⇌ H2O + Phosphoenolpyruvate  (cytosol)
   Genes: WP_038129921.1

3. Pyruvate kinase, EC 2.7.1.40
   ADP + H+ + Phosphoenolpyruvate → ATP + Pyruvate  (cytosol)
   Genes: WP_038131100.1 or WP_038131658.1

4. Phosphoenolpyruvate synthase, EC 2.7.9.2
   ATP + H2O + Pyruvate → AMP + 2 H+ + Phosphoenolpyruvate + Phosphate  (cytosol)
   Genes: WP_038131919.1

5. Fructose-bisphosphate aldolase, EC 4.1.2.13
   D-Fructose 1,6-bisphosphate ⇌ Dihydroxyacetone phosphate + Glyceraldehyde 3-phosphate  (cytosol)
   Genes: WP_038130914.1 or WP_038131083.1

6. Triose-phosphate isomerase, EC 5.3.1.1
   Dihydroxyacetone phosphate ⇌ Glyceraldehyde 3-phosphate  (cytosol)
   Genes: WP_038127013.1 or WP_038130917.1

7. Glyceraldehyde-3-phosphate dehydrogenase, EC 1.2.1.59
   Glyceraldehyde 3-phosphate + NAD+ + Phosphate ⇌ 3-Phospho-D-glyceroyl phosphate + H+ + NADH  (cytosol)
   Genes: WP_038127612.1 or WP_038129852.1

8. Glyceraldehyde-3-phosphate dehydrogenase (NAD(P)+) (phosphorylating), EC 1.2.1.59
   3-Phospho-D-glyceroyl phosphate + H+ + NADPH → Glyceraldehyde 3-phosphate + NADP+ + Phosphate  (cytosol)
   Genes: WP_038127612.1

9. Phosphoglycerate kinase, EC 2.7.2.3
   3-Phospho-D-glycerate + ATP ⇌ 3-Phospho-D-glyceroyl phosphate + ADP  (cytosol)
   Genes: WP_038130917.1

10. Fructose-bisphosphatase, EC 3.1.3.11
   D-Fructose 1,6-bisphosphate + H2O → D-Fructose 6-phosphate + Phosphate  (cytosol)
   Genes: WP_038127931.1 or WP_038131085.1 or WP_038131696.1

11. Glucose-6-phosphate isomerase, EC 5.3.1.9
   D-Glucose 6-phosphate ⇌ D-Fructose 6-phosphate  (cytosol)
   Genes: WP_038131174.1

12. Glycine-cleavage complex, EC 1.8.1.4
   NAD+ + Dihydrolipolprotein → H+ + NADH + Lipoylprotein  (cytosol)
   Genes: WP_038132534.1

13. Hexokinase (D-glucose:ATP), EC 2.7.1.2
   ATP + D-Glucose → ADP + D-Glucose 6-phosphate + H+  (cytosol)
   Genes: WP_038130060.1

14. PEPCK re, EC 4.1.1.32
   GTP + Oxaloacetate → CO2 + GDP + Phosphoenolpyruvate  (cytosol)
   Genes: WP_038133122.1

15. Phosphoglycerate mutase, EC 5.4.2.12
   D-Glycerate 2-phosphate ⇌ 3-Phospho-D-glycerate  (cytosol)
   Genes: WP_038128362.1 or WP_038133020.1

16. 1,4-alpha-glucan branching enzyme (glycogen -> bglycogen), EC 2.4.1.18
   Glycogen → Branching glycogen  (cytosol)
   Genes: WP_038131092.1

17. Glycogen phosphorylase, EC 2.4.1.1
   Branching glycogen + Phosphate → D-Glucose 1-phosphate  (cytosol)
   Genes: WP_051697219.1

18. Glucose-1-phosphate adenylyltransferase, EC 2.7.7.27
   ATP + D-Glucose 1-phosphate + H+ → ADPglucose + Diphosphate  (cytosol)
   Genes: WP_038128466.1 or WP_038131090.1

19. Glycogen synthase (ADPGlc), EC 2.4.1.21
   ADPglucose → ADP + Glycogen + H+  (cytosol)
   Genes: WP_038131089.1

20. Glycogen phosphorylase
   Glycogen + Phosphate → D-Glucose 1-phosphate  (cytosol)
   Genes: WP_038131092.1 or WP_051697219.1

21. Glycogen debranching enzyme (bglycogen -> glycogen), EC 2.4.1.18
   Branching glycogen → Glycogen  (cytosol)
   Genes: WP_038131088.1